Exchange and demand reactions in Mycoplasma leonicaptivi ATCC 49890
Subsystem of EMBL GEMs Mycoplasma leonicaptivi ATCC 49890, a genome-scale metabolic model of Mycoplasma leonicaptivi ATCC 49890. It holds 81 reactions.

Boundary reactions, extracellular space, both ways: D-Glucose; H2O; H+; L-Leucine; Chloride; Dextrin; 4-Aminobutanoate; Acetaldehyde; N-Acetyl-D-glucosamine; N-Acetyl-D-mannosamine; N-Acetylmuramate; Phosphate; Riboflavin; Ammonium; 2-Oxoglutarate; D-Alanine; L-Glutamine; L-Threonine; L-Arginine; AMP; Cys-Gly; Maltose; Amylose (n=300 repeat units, alpha-1,4-glc); Fe3+; L-Lysine; Ornithine; L-Aspartate; L-Phenylalanine; Potassium; Butyrate (n-C4:0); Benzoate; Calcium; Magnesium; Mn2+; Co2+; Zinc; Formate; Cold adapted KDO(2)-lipid (A); CO2; Coenzyme A; Cytosine; Cu2+; O2; L-Glutamate; D-Lactate; Ethanolamine; Fe2+; Folate; D-Fructose; Sn-Glycero-3-phosphoethanolamine; Galactitol; D-Glucosamine; Glycerol 3-phosphate; D-Glyceraldehyde; Glycolate; Glycogen (n=1500 repeat units) (glc alpha 1,4/6 glc); Glycerol; Guanine; Hydrogen sulfide; L-Histidine; Indole 3 acetaldehyde; L-Isoleucine; Isethionate; Maltoheptaose; D-Mannose; L-Methionine; Undecaprenyl-diphospho-N-acetylmuramoyl-(N-acetylglucosamine)-L-ala-D-glu-meso-2,6-diaminopimeloyl-D-ala-D-ala; NMN; Diphosphate; L-Prolinylglycine; Putrescine; Sulfate; L-Tryptophan; L-Tyrosine; L-Valine; Urea; D-Ribose; Sulfur; Sucrose; Thiamin; Xanthosine.